Organism: Vigna radiata
Source: PlantRegMap
Method: promoter scan with the factor's binding motif, no further support

Genes with the motif in their promoter (605):
Vradi06g09680, Vradi07g19850, Vradi0083s00270, Vradi0321s00080, Vradi03g08450, Vradi0169s00020, Vradi03g04770, Vradi02g13530, Vradi07g14920, Vradi0160s00010, Vradi05g22960, Vradi0184s00350, Vradi09g00250, Vradi03g10190, Vradi01g06220, Vradi05g03960, Vradi0371s00030, Vradi04g01980, Vradi07g03930, Vradi01g00050, Vradi09g00490, Vradi05g14230, Vradi04g00410, Vradi11g10420, Vradi04g09860,
Vradi09g04400, Vradi06g07910, Vradi0183s00220, Vradi06g07380, Vradi0221s00070, Vradi10g00850, Vradi08g19020, Vradi08g16150, Vradi08g17550, Vradi01g02370, Vradi08g18680, Vradi07g06760, Vradi04g05370, Vradi05g00620, Vradi05g07330, Vradi08g05240, Vradi07g00740, Vradi02g04660, Vradi11g03930, Vradi08g08500, Vradi05g14790, Vradi09g08440, Vradi06g12920, Vradi10g01480, Vradi0043s00510,
Vradi11g09290, Vradi09g02610, Vradi08g10390, Vradi01g13210, Vradi08g02160, Vradi10g03910, Vradi03g05640, Vradi02g12920, Vradi02g13470, Vradi08g00100, Vradi08g14270, Vradi03g09110, Vradi02g11590, Vradi03g02990, Vradi01g05240, Vradi08g12120, Vradi05g09230, Vradi08g12010, Vradi03g02330, Vradi09g03480, Vradi07g02630, Vradi07g06470, Vradi07g01470, Vradi10g11170, Vradi07g06360,
Vradi0134s00210, Vradi07g06460, Vradi09g00590, Vradi05g20070, Vradi10g07890, Vradi09g07340, Vradi07g01810, Vradi0007s01110, Vradi05g19640, Vradi02g06680, Vradi07g23680, Vradi01g12950, Vradi07g13190, Vradi05g12690, Vradi08g07580, Vradi03g00530, Vradi0212s00040, Vradi07g07690, Vradi11g10530, Vradi0184s00150, Vradi05g02000, Vradi03g00670, Vradi07g16550, Vradi07g15100, Vradi09g08690,
Vradi08g16120, Vradi07g29240, Vradi02g09860, Vradi06g06810, Vradi11g09730, Vradi07g14820, Vradi08g23300, Vradi0083s01260, Vradi06g06640, Vradi06g06370, Vradi0221s00060, Vradi07g27740, Vradi0250s00090, Vradi07g28190, Vradi0179s00180, Vradi08g04080, Vradi0270s00080, Vradi11g05350, Vradi01g11330, Vradi06g02500, Vradi06g12760, Vradi03g04330, Vradi04g08960, Vradi10g05230, Vradi07g08560,
Vradi0086s00020, Vradi07g24520, Vradi05g09520, Vradi0190s00350, Vradi0100s00640, Vradi08g20130, Vradi06g08600, Vradi01g02990, Vradi01g11830, Vradi08g21580, Vradi01g10370, Vradi07g16940, Vradi03g02930, Vradi02g11890, Vradi08g07640, Vradi11g08130, Vradi06g07930, Vradi07g07940, Vradi08g02470, Vradi06g03540, Vradi0239s00050, Vradi07g22780, Vradi07g24020, Vradi02g13980, Vradi11g03150,
Vradi07g26720, Vradi01g11960, Vradi06g04700, Vradi02g11780, Vradi08g08760, Vradi0338s00060, Vradi08g04400, Vradi04g09670, Vradi11g01720, Vradi10g05930, Vradi0043s00040, Vradi03g00630, Vradi07g02360, Vradi02g09840, Vradi10g01050, Vradi02g05280, Vradi11g10280, Vradi0377s00040, Vradi0327s00040, Vradi08g08190, Vradi0169s00200, Vradi05g16880, Vradi06g05840, Vradi10g11740, Vradi07g05690,
Vradi10g02840, Vradi09g09620, Vradi10g02140, Vradi08g21430, Vradi0968s00010, Vradi08g21420, Vradi08g03180, Vradi11g10900, Vradi10g08790, Vradi10g13240, Vradi02g08770, Vradi0131s00020, Vradi07g18370, Vradi10g10370, Vradi09g02080, Vradi01g14220, Vradi11g03110, Vradi0179s00460, Vradi03g02610, Vradi09g07970, Vradi04g02570, Vradi07g27920, Vradi07g22000, Vradi05g21170, Vradi02g04270,
Vradi0215s00390, Vradi02g08720, Vradi0281s00100, Vradi07g26330, Vradi0043s00840, Vradi07g15000, Vradi05g17200, Vradi0134s00480, Vradi02g09130, Vradi0133s00300, Vradi08g07360, Vradi05g20810, Vradi09g00480, Vradi07g09200, Vradi05g04690, Vradi06g07370, Vradi04g03570, Vradi04g03650, Vradi10g12570, Vradi05g21420, Vradi11g09490, Vradi07g05790, Vradi03g08570, Vradi05g09590, Vradi09g06640,
Vradi02g09160, Vradi10g05320, Vradi07g21930, Vradi0194s00040, Vradi08g00270, Vradi08g06030, Vradi05g04840, Vradi07g10680, Vradi0111s00070, Vradi03g01570, Vradi01g08990, Vradi06g03970, Vradi08g11380, Vradi01g05120, Vradi10g03260, Vradi09g01920, Vradi09g06400, Vradi08g23110, Vradi04g09550, Vradi08g03290, Vradi07g16340, Vradi07g20630, Vradi05g02720, Vradi11g05730, Vradi06g09710,
Vradi07g13800, Vradi09g03030, Vradi01g07320, Vradi0161s00190, Vradi04g00330, Vradi07g03860, Vradi0111s00340, Vradi02g00590, Vradi03g05860, Vradi05g00040, Vradi0183s00200, Vradi04g01180, Vradi11g01340, Vradi0171s00100, Vradi03g09670, Vradi07g00700, Vradi0100s00540, Vradi01g06060, Vradi06g05630, Vradi0070s00430, Vradi0023s00890, Vradi08g12800, Vradi06g02010, Vradi07g04290, Vradi06g10970,
Vradi04g01620, Vradi04g03400, Vradi10g13360, Vradi04g08050, Vradi08g16520, Vradi01g03350, Vradi0169s00080, Vradi05g19960, Vradi04g03950, Vradi07g09790, Vradi07g25270, Vradi08g09680, Vradi10g05450, Vradi10g11300, Vradi06g02790, Vradi0308s00050, Vradi05g11830, Vradi07g14580, Vradi05g11930, Vradi03g03000, Vradi09g00150, Vradi08g09980, Vradi07g19220, Vradi08g21760, Vradi07g06590,
Vradi0146s00300, Vradi05g01960, Vradi03g04760, Vradi11g08120, Vradi0443s00090, Vradi09g00800, Vradi0131s00100, Vradi09g05610, Vradi01g09920, Vradi10g01740, Vradi0146s00120, Vradi05g09220, Vradi11g10920, Vradi01g09480, Vradi03g01190, Vradi07g15920, Vradi06g12020, Vradi0303s00100, Vradi05g02590, Vradi0153s00050, Vradi09g07460, Vradi0043s00230, Vradi02g10270, Vradi11g02680, Vradi07g10940,
Vradi11g00790, Vradi0180s00150, Vradi0048s00270, Vradi11g04400, Vradi03g01940, Vradi05g15500, Vradi0184s00070, Vradi05g08170, Vradi07g28390, Vradi05g06640, Vradi04g03630, Vradi08g01040, Vradi02g11290, Vradi0283s00010, Vradi01g01400, Vradi04g11160, Vradi07g01660, Vradi09g05290, Vradi0209s00060, Vradi08g20650, Vradi08g01820, Vradi02g02590, Vradi0635s00010, Vradi0321s00010, Vradi09g06680,
Vradi03g01200, Vradi09g07380, Vradi05g17070, Vradi09g02980, Vradi07g11610, Vradi06g13810, Vradi07g24240, Vradi07g14990, Vradi08g02390, Vradi07g00070, Vradi11g12740, Vradi08g14210, Vradi01g05750, Vradi08g00170, Vradi07g29860, Vradi02g01490, Vradi05g02760, Vradi0329s00020, Vradi10g09710, Vradi03g02470, Vradi07g13620, Vradi07g27970, Vradi02g13090, Vradi07g24700, Vradi07g03100,
Vradi0282s00140, Vradi07g03230, Vradi02g00050, Vradi04g02150, Vradi08g18850, Vradi05g07450, Vradi04g09540, Vradi10g11010, Vradi0051s00320, Vradi08g04450, Vradi07g14140, Vradi10g11190, Vradi02g03700, Vradi10g04560, Vradi05g10990, Vradi0283s00110, Vradi01g11140, Vradi0270s00030, Vradi05g12600, Vradi07g20100, Vradi07g01000, Vradi09g05630, Vradi05g01900, Vradi01g11390, Vradi04g07320,
Vradi02g02670, Vradi11g11520, Vradi0294s00150, Vradi0198s00110, Vradi0247s00040, Vradi0007s02320, Vradi05g10850, Vradi10g03930, Vradi04g09880, Vradi08g19040, Vradi08g13030, Vradi07g10700, Vradi0171s00070, Vradi02g14060, Vradi05g06330, Vradi02g12630, Vradi05g18800, Vradi05g11750, Vradi0086s00410, Vradi08g20760, Vradi04g11510, Vradi1859s00010, Vradi03g00460, Vradi08g12020, Vradi0051s00130,
Vradi08g05780, Vradi07g23030, Vradi08g06390, Vradi08g11250, Vradi04g05490, Vradi07g01570, Vradi01g14240, Vradi04g09780, Vradi05g08360, Vradi06g00840, Vradi07g17160, Vradi0276s00040, Vradi08g07610, Vradi11g13420, Vradi0292s00010, Vradi0158s00470, Vradi02g07220, Vradi06g14370, Vradi1159s00010, Vradi06g11520, Vradi06g11650, Vradi11g07740, Vradi0146s00010, Vradi08g04240, Vradi0209s00140,
Vradi04g10350, Vradi01g09130, Vradi09g09680, Vradi0396s00040, Vradi08g06230, Vradi0137s00050, Vradi02g10700, Vradi08g09840, Vradi09g09770, Vradi0083s01220, Vradi07g25260, Vradi06g04500, Vradi01g02550, Vradi09g04690, Vradi04g07180, Vradi03g02960, Vradi07g16140, Vradi08g00990, Vradi08g03710, Vradi01g13080, Vradi0007s01490, Vradi0137s00040, Vradi05g13550, Vradi10g12330, Vradi10g04770,
Vradi07g24370, Vradi06g10360, Vradi04g01750, Vradi10g00980, Vradi07g18630, Vradi10g12850, Vradi01g05130, Vradi05g20330, Vradi0215s00270, Vradi07g24530, Vradi01g12360, Vradi11g12780, Vradi10g08690, Vradi10g09750, Vradi10g06880, Vradi02g02910, Vradi0043s00260, Vradi0396s00020, Vradi08g05010, Vradi03g00700, Vradi0379s00020, Vradi09g02910, AUX22D, Vradi08g21000, Vradi05g16270,
Vradi0270s00040, Vradi06g13570, Vradi04g06540, Vradi07g17870, Vradi04g09350, Vradi05g20180, Vradi04g03480, Vradi09g02410, Vradi02g05940, Vradi11g04570, Vradi0154s00220, Vradi05g17380, Vradi0227s00070, Vradi0347s00100, Vradi08g03010, Vradi08g13550, Vradi01g14580, Vradi0635s00020, Vradi08g10790, Vradi07g16680, Vradi07g24400, Vradi0386s00020, Vradi08g00750, Vradi08g19300, Vradi07g13690,
Vradi08g14020, Vradi06g10280, Vradi05g14880, Vradi01g13710, Vradi0167s00020, Vradi11g08480, Vradi10g11930, Vradi07g07680, Vradi07g05630, Vradi03g02250, Vradi0443s00110, Vradi02g02820, Vradi08g12530, Vradi07g05020, Vradi0070s00450, Vradi11g04870, Vradi05g07070, Vradi08g10560, Vradi0209s00080, Vradi08g01440, Vradi11g00520, Vradi08g17960, Vradi07g28330, Vradi0319s00030, Vradi10g03320,
Vradi08g17670, Vradi11g02420, Vradi0534s00020, Vradi10g03270, Vradi02g10620, Vradi06g12300, Vradi07g12240, Vradi03g05380, Vradi07g11270, Vradi08g07830, Vradi02g00850, Vradi07g04350, Vradi05g13230, Vradi09g08230, Vradi04g00590, Vradi02g10670, Vradi11g12770, Vradi08g18220, Vradi01g14590, Vradi0007s00150, Vradi05g10890, Vradi0073s00090, Vradi11g09590, Vradi0304s00050, Vradi11g07840,
Vradi01g11280, Vradi09g07470, Vradi07g17980, Vradi08g07440, Vradi03g03130, Vradi05g01870, Vradi08g00760, Vradi06g02440, Vradi02g02580, Vradi06g07770, Vradi06g12800, Vradi09g01880, Vradi02g11450, Vradi03g01080, Vradi0149s00120, Vradi04g04330, Vradi0129s00260, Vradi06g09470, Vradi05g03050, Vradi06g12340, Vradi11g04780, Vradi01g05040, Vradi09g01540, Vradi02g02760, Vradi1137s00010,
Vradi07g16010, Vradi06g05260, Vradi07g09300, Vradi02g12670, Vradi0183s00180

Regulon: Vradi10g05660 targets
